Polypeptide chain elongation in Micromonospora chersina

Class: Protein biosynthesis. Proteins placed by automatic annotation (unreviewed entries).

Other members. Genes: efp (GA0070603_1709, A0A1C6UIY4)
